A KEGG organism pathway
Organism: Herbaspirillum frisingense (Prokaryotes > Bacteria > Betaproteobacteria > Herbaspirillum)
Genes are placed on KEGG's reference pathway by orthology. The organism may not use every step.

Reaction sequence 1
Step 1: L-Glutamate => N-Acetyl-L-glutamate. Acetyl-CoA + L-Glutamate <=> CoA + N-Acetyl-L-glutamate (R00259, EC 2.3.1.1). Catalysed by glutamate N-acetyltransferase / amino-acid N-acetyltransferase: argJ (G5S34_01620); amino-acid N-acetyltransferase: argA (G5S34_18995).
Step 2: N-Acetyl-L-glutamate => N-Acetyl-L-glutamate 5-phosphate. ATP + N-Acetyl-L-glutamate <=> ADP + N-Acetyl-L-glutamate 5-phosphate (R02649, EC 2.7.2.8). Catalysed by acetylglutamate kinase: argB (G5S34_22945).
Step 3: N-Acetyl-L-glutamate 5-phosphate => N-Acetyl-L-glutamate 5-semialdehyde. N-Acetyl-L-glutamate 5-semialdehyde + Orthophosphate + NADP+ <=> N-Acetyl-L-glutamate 5-phosphate + NADPH + H+ (R03443, EC 1.2.1.38). Catalysed by N-acetyl-gamma-glutamyl-phosphate reductase: argC (G5S34_14635), G5S34_20990.
Step 4: N-Acetyl-L-glutamate 5-semialdehyde => N-Acetylornithine. N-Acetylornithine + 2-Oxoglutarate <=> N-Acetyl-L-glutamate 5-semialdehyde + L-Glutamate (R02283, EC 2.6.1.11). Catalysed by acetylornithine/N-succinyldiaminopimelate aminotransferase: G5S34_18360.
Step 5: N-Acetylornithine => L-Ornithine. N-Acetylornithine + H2O <=> Acetate + L-Ornithine (R00669, EC 3.5.1.16). Catalysed by acetylornithine deacetylase: argE (G5S34_04745), argE (G5S34_14545), argE (G5S34_17160). Alternatively: N-Acetylornithine + L-Glutamate <=> L-Ornithine + N-Acetyl-L-glutamate (R02282, EC 2.3.1.35). Catalysed by glutamate N-acetyltransferase / amino-acid N-acetyltransferase: argJ.

Reaction sequence 2
Step 1: Carbamoyl phosphate + L-Ornithine => L-Citrulline. Carbamoyl phosphate + L-Ornithine <=> Orthophosphate + L-Citrulline (R01398, EC 2.1.3.3). Catalysed by ornithine carbamoyltransferase: argF (G5S34_07470).
Step 2: L-Citrulline + L-Aspartate => N-(L-Arginino)succinate. ATP + L-Citrulline + L-Aspartate <=> AMP + Diphosphate + N-(L-Arginino)succinate (R01954, EC 6.3.4.5). Catalysed by argininosuccinate synthase: argG (G5S34_07465).
Step 3: N-(L-Arginino)succinate => L-Arginine + Fumarate. N-(L-Arginino)succinate <=> Fumarate + L-Arginine (R01086, EC 4.3.2.1). Catalysed by argininosuccinate lyase: G5S34_06565, argH (G5S34_09475), argH (G5S34_15630).

Further reactions
* N-Acetyl-L-citrulline => L-Citrulline. N-Acetyl-L-citrulline + H2O <=> Acetate + L-Citrulline (R09107, EC 3.5.1.16). Catalysed by acetylornithine deacetylase: argE.
* L-Glutamine => Carbamoyl phosphate. 2 ATP + L-Glutamine + HCO3- + H2O <=> 2 ADP + Orthophosphate + L-Glutamate + Carbamoyl phosphate (R00575, EC 6.3.5.5). Catalysed by carbamoyl-phosphate synthase large subunit: carB (G5S34_07180); carbamoyl-phosphate synthase small subunit: carA (G5S34_07175).
* L-Arginine => L-Ornithine + Urea. L-Arginine + H2O <=> L-Ornithine + Urea (R00551, EC 3.5.3.1). Catalysed by arginase: rocF (G5S34_00330).
* L-Glutamate <=> Ammonia. L-Glutamate + NAD+ + H2O <=> 2-Oxoglutarate + Ammonia + NADH + H+ (R00243, EC 1.4.1.3). Catalysed by glutamate dehydrogenase (NAD(P)+): G5S34_21045.
* L-Glutamate <=> Ammonia. L-Glutamate + NADP+ + H2O <=> 2-Oxoglutarate + Ammonia + NADPH + H+ (R00248, EC 1.4.1.3). Catalysed by glutamate dehydrogenase (NAD(P)+): G5S34_21045.
* L-Glutamine => Ammonia. L-Glutamine + H2O <=> L-Glutamate + Ammonia (R00256, EC 3.5.1.2, 3.5.1.38, 6.3.5.5). Catalysed by glutaminase: G5S34_05895; carbamoyl-phosphate synthase large subunit: carB; carbamoyl-phosphate synthase small subunit: carA; glutamin-(asparagin-)ase: G5S34_07620.
* Urea-1-carboxylate => CO2. Urea-1-carboxylate + H2O <=> 2 CO2 + 2 Ammonia (R00005, EC 3.5.1.54). Catalysed by allophanate hydrolase: atzF (G5S34_07395).
* Urea => Ammonia + HCO3-. Urea + 2 H2O <=> HCO3- + 2 Ammonia (R13420, EC 3.5.1.5). Catalysed by urease subunit alpha: ureC (G5S34_24750); urease subunit beta: G5S34_24745; urease subunit gamma: G5S34_24740.
* 2-Oxoglutarate => L-Glutamate. L-Alanine + 2-Oxoglutarate <=> Pyruvate + L-Glutamate (R00258, EC 2.6.1.2). Catalysed by alanine-synthesizing transaminase: G5S34_11435.
* 2-Oxoglutarate => L-Glutamate. L-Aspartate + 2-Oxoglutarate <=> Oxaloacetate + L-Glutamate (R00355, EC 2.6.1.1). Catalysed by aspartate aminotransferase: G5S34_09285.

Compounds on the reference map, across all species
CO2; Ammonia; L-Glutamate; 2-Oxoglutarate; L-Aspartate; L-Arginine; L-Glutamine; L-Ornithine; Urea; Fumarate; Carbamoyl phosphate; HCO3-; L-Citrulline; N-Acetylornithine; N-Acetyl-L-glutamate; Urea-1-carboxylate; N-Acetyl-L-glutamate 5-semialdehyde; N-(L-Arginino)succinate; N-Acetyl-L-glutamate 5-phosphate; N-Acetyl-L-citrulline; LysW-L-glutamate; LysW-L-glutamyl 5-phosphate; LysW-L-glutamate 5-semialdehyde; LysW-L-ornithine

Name of this pathway: Arginine biosynthesis - Herbaspirillum frisingense
KEGG pathway hfr00220
Class: Metabolism > Amino acid metabolism

Modules complete in this genome
* Ornithine biosynthesis, glutamate => ornithine (M00028)
* Arginine biosynthesis, ornithine => arginine (M00844)

Related pathways
* Citrate cycle (TCA cycle); Pyrimidine metabolism; Alanine, aspartate and glutamate metabolism; Arginine and proline metabolism; D-Amino acid metabolism; Nitrogen metabolism
